A KEGG organism pathway
Organism: Cupriavidus nantongensis (Prokaryotes > Bacteria > Betaproteobacteria > Cupriavidus)
The steps and any description are KEGG's general ones. This genome's genes are matched to them by orthology.

[Reaction sequence 1]
(1) Pyruvate + Thiamin diphosphate => 2-(alpha-Hydroxyethyl)thiamine diphosphate. Pyruvate + Thiamin diphosphate <=> 2-(alpha-Hydroxyethyl)thiamine diphosphate + CO2 (R00014, EC 1.2.4.1). Catalysed by pyruvate dehydrogenase E1 component: A2G96_30560, aceE (A2G96_07550).
(2) 2-(alpha-Hydroxyethyl)thiamine diphosphate + Enzyme N6-(lipoyl)lysine <=> [Dihydrolipoyllysine-residue acetyltransferase] S-acetyldihydrolipoyllysine + Thiamin diphosphate (R03270, EC 1.2.4.1). Catalysed by pyruvate dehydrogenase E1 component: A2G96_30560, aceE.
(3) [Dihydrolipoyllysine-residue acetyltransferase] S-acetyldihydrolipoyllysine => Acetyl-CoA + Enzyme N6-(dihydrolipoyl)lysine. Acetyl-CoA + Enzyme N6-(dihydrolipoyl)lysine <=> CoA + [Dihydrolipoyllysine-residue acetyltransferase] S-acetyldihydrolipoyllysine (R02569, EC 2.3.1.12). Catalysed by pyruvate dehydrogenase E2 component (dihydrolipoyllysine-residue acetyltransferase): A2G96_16655, A2G96_31800, A2G96_07555.
* Alternative to steps 1-3: Pyruvate => Acetyl-CoA. Pyruvate + CoA + NAD+ <=> Acetyl-CoA + CO2 + NADH + H+ (R00209, EC 1.2.1.104). Catalysed by pyruvate dehydrogenase E1 component: A2G96_30560, aceE; dihydrolipoyl dehydrogenase: A2G96_16645, A2G96_27265, A2G96_07565, A2G96_15055; pyruvate dehydrogenase E2 component (dihydrolipoyllysine-residue acetyltransferase): A2G96_16655, A2G96_31800, A2G96_07555.
(4) Enzyme N6-(dihydrolipoyl)lysine <=> Enzyme N6-(lipoyl)lysine. Enzyme N6-(dihydrolipoyl)lysine + NAD+ <=> Enzyme N6-(lipoyl)lysine + NADH + H+ (R07618, EC 1.8.1.4). Catalysed by dihydrolipoyl dehydrogenase: A2G96_16645, A2G96_27265, A2G96_07565, A2G96_15055.

[Reaction sequence 2]
(1) Octanoyl-[acp] => [Lipoyl-carrier protein E2]-N6-octanoyl-L-lysine. Octanoyl-[acp] + Lipoyl-carrier protein E2 <=> [Lipoyl-carrier protein E2]-N6-octanoyl-L-lysine + Acyl-carrier protein (R12427, EC 2.3.1.181). Catalysed by lipoyl(octanoyl) transferase: A2G96_01685.
(2) [Lipoyl-carrier protein E2]-N6-octanoyl-L-lysine => Enzyme N6-(dihydrolipoyl)lysine. [Lipoyl-carrier protein E2]-N6-octanoyl-L-lysine + [Fe-S] cluster scaffold protein carrying a [4Fe-4S]2+ cluster + 2 S-Adenosyl-L-methionine + 2 Reduced [2Fe-2S] ferredoxin + 8 H+ <=> Enzyme N6-(dihydrolipoyl)lysine + [Fe-S] cluster scaffold protein + 2 Hydrogen sulfide + 4 Fe2+ + 2 L-Methionine + 2 5'-Deoxyadenosine + 2 Oxidized [2Fe-2S] ferredoxin (R12423, EC 2.8.1.8). Catalysed by lipoyl synthase: A2G96_01690.
(3) From the substrate of step 1: Octanoyl-[acp] => [Glycine cleavage system H]-N6-octanoyl-L-lysine. Octanoyl-[acp] + Glycine cleavage system H <=> [Glycine cleavage system H]-N6-octanoyl-L-lysine + Acyl-carrier protein (R12428, EC 2.3.1.181). Catalysed by lipoyl(octanoyl) transferase: A2G96_01685.
(4) [Glycine cleavage system H]-N6-octanoyl-L-lysine => Dihydrolipoylprotein. [Glycine cleavage system H]-N6-octanoyl-L-lysine + [Fe-S] cluster scaffold protein carrying a [4Fe-4S]2+ cluster + 2 S-Adenosyl-L-methionine + 2 Reduced [2Fe-2S] ferredoxin + 8 H+ <=> Dihydrolipoylprotein + [Fe-S] cluster scaffold protein + 2 Hydrogen sulfide + 4 Fe2+ + 2 L-Methionine + 2 5'-Deoxyadenosine + 2 Oxidized [2Fe-2S] ferredoxin (R12424, EC 2.8.1.8). Catalysed by lipoyl synthase: A2G96_01690.

[Reaction sequence 3]
(1) Glycine + Lipoylprotein <=> [Protein]-S8-aminomethyldihydrolipoyllysine + CO2 (R03425, EC 1.4.4.2). Catalysed by glycine cleavage system P protein (glycine dehydrogenase): A2G96_00530.
(2) [Protein]-S8-aminomethyldihydrolipoyllysine + Tetrahydrofolate <=> Dihydrolipoylprotein + 5,10-Methylenetetrahydrofolate + Ammonia (R04125, EC 2.1.2.10). Catalysed by glycine cleavage system T protein (aminomethyltransferase): A2G96_00520.
(3) Dihydrolipoylprotein <=> Lipoylprotein. Dihydrolipoylprotein + NAD+ <=> Lipoylprotein + NADH + H+ (R03815, EC 1.8.1.4). Catalysed by dihydrolipoyl dehydrogenase: A2G96_16645, A2G96_27265, A2G96_07565, A2G96_15055.
(4) From the substrate of step 2: Glycine + Tetrahydrofolate => Ammonia + 5,10-Methylenetetrahydrofolate. Glycine + Tetrahydrofolate + NAD+ <=> 5,10-Methylenetetrahydrofolate + Ammonia + CO2 + NADH + H+ (R01221, EC 1.4.1.27). Catalysed by glycine cleavage system P protein (glycine dehydrogenase): A2G96_00530; dihydrolipoyl dehydrogenase: A2G96_16645, A2G96_27265, A2G96_07565, A2G96_15055; glycine cleavage system T protein (aminomethyltransferase): A2G96_00520; glycine cleavage system H protein: A2G96_00525.

[Further reactions]
* Links Enzyme N6-(dihydrolipoyl)lysine + 2-Methylpropanoyl-CoA and [Dihydrolipoyllysine-residue (2-methylpropanoyl)transferase] S-(2-methylpropanoyl)dihydrolipoyllysine. 2-Methylpropanoyl-CoA + Enzyme N6-(dihydrolipoyl)lysine <=> CoA + [Dihydrolipoyllysine-residue (2-methylpropanoyl)transferase] S-(2-methylpropanoyl)dihydrolipoyllysine (R02662, EC 2.3.1.168). Catalysed by 2-oxoisovalerate dehydrogenase E2 component (dihydrolipoyl transacylase): A2G96_29375.
* Links Enzyme N6-(dihydrolipoyl)lysine + (S)-2-Methylbutanoyl-CoA and [Dihydrolipoyllysine-residue (2-methylpropanoyl)transferase] S-(2-methylbutanoyl)dihydrolipoyllysine. (S)-2-Methylbutanoyl-CoA + Enzyme N6-(dihydrolipoyl)lysine <=> CoA + [Dihydrolipoyllysine-residue (2-methylpropanoyl)transferase] S-(2-methylbutanoyl)dihydrolipoyllysine (R03174, EC 2.3.1.168). Catalysed by 2-oxoisovalerate dehydrogenase E2 component (dihydrolipoyl transacylase): A2G96_29375.
* Links Enzyme N6-(dihydrolipoyl)lysine + 3-Methylbutanoyl-CoA and [Dihydrolipoyllysine-residue (2-methylpropanoyl)transferase] S-(3-methylbutanoyl)dihydrolipoyllysine. 3-Methylbutanoyl-CoA + Enzyme N6-(dihydrolipoyl)lysine <=> CoA + [Dihydrolipoyllysine-residue (2-methylpropanoyl)transferase] S-(3-methylbutanoyl)dihydrolipoyllysine (R04097, EC 2.3.1.168). Catalysed by 2-oxoisovalerate dehydrogenase E2 component (dihydrolipoyl transacylase): A2G96_29375.
* 2-Oxoglutarate + Thiamin diphosphate => 3-Carboxy-1-hydroxypropyl-ThPP. 2-Oxoglutarate + Thiamin diphosphate <=> 3-Carboxy-1-hydroxypropyl-ThPP + CO2 (R00621, EC 1.2.4.2). Catalysed by 2-oxoglutarate dehydrogenase E1 component: sucA (A2G96_15065).
* 3-Carboxy-1-hydroxypropyl-ThPP + Enzyme N6-(lipoyl)lysine <=> [Dihydrolipoyllysine-residue succinyltransferase] S-succinyldihydrolipoyllysine + Thiamin diphosphate (R03316, EC 1.2.4.2). Catalysed by 2-oxoglutarate dehydrogenase E1 component: sucA.
* Links Thiamin diphosphate + 3-Methyl-2-oxobutanoic acid and 2-Methyl-1-hydroxypropyl-ThPP. 3-Methyl-2-oxobutanoic acid + Thiamin diphosphate <=> 2-Methyl-1-hydroxypropyl-ThPP + CO2 (R07599, EC 1.2.4.4). Catalysed by 2-oxoisovalerate dehydrogenase E1 component subunit alpha: A2G96_29365; 2-oxoisovalerate dehydrogenase E1 component subunit beta: A2G96_29370.
* Links 2-Methyl-1-hydroxypropyl-ThPP + Enzyme N6-(lipoyl)lysine and Thiamin diphosphate + [Dihydrolipoyllysine-residue (2-methylpropanoyl)transferase] S-(2-methylpropanoyl)dihydrolipoyllysine. 2-Methyl-1-hydroxypropyl-ThPP + Enzyme N6-(lipoyl)lysine <=> [Dihydrolipoyllysine-residue (2-methylpropanoyl)transferase] S-(2-methylpropanoyl)dihydrolipoyllysine + Thiamin diphosphate (R07600, EC 1.2.4.4). Catalysed by 2-oxoisovalerate dehydrogenase E1 component subunit alpha: A2G96_29365; 2-oxoisovalerate dehydrogenase E1 component subunit beta: A2G96_29370.
* Links Thiamin diphosphate + 4-Methyl-2-oxopentanoate and 3-Methyl-1-hydroxybutyl-ThPP. 4-Methyl-2-oxopentanoate + Thiamin diphosphate <=> 3-Methyl-1-hydroxybutyl-ThPP + CO2 (R07601, EC 1.2.4.4). Catalysed by 2-oxoisovalerate dehydrogenase E1 component subunit alpha: A2G96_29365; 2-oxoisovalerate dehydrogenase E1 component subunit beta: A2G96_29370.
* Links 3-Methyl-1-hydroxybutyl-ThPP + Enzyme N6-(lipoyl)lysine and Thiamin diphosphate + [Dihydrolipoyllysine-residue (2-methylpropanoyl)transferase] S-(3-methylbutanoyl)dihydrolipoyllysine. 3-Methyl-1-hydroxybutyl-ThPP + Enzyme N6-(lipoyl)lysine <=> [Dihydrolipoyllysine-residue (2-methylpropanoyl)transferase] S-(3-methylbutanoyl)dihydrolipoyllysine + Thiamin diphosphate (R07602, EC 1.2.4.4). Catalysed by 2-oxoisovalerate dehydrogenase E1 component subunit alpha: A2G96_29365; 2-oxoisovalerate dehydrogenase E1 component subunit beta: A2G96_29370.
* Links Thiamin diphosphate + (S)-3-Methyl-2-oxopentanoic acid and 2-Methyl-1-hydroxybutyl-ThPP. (S)-3-Methyl-2-oxopentanoic acid + Thiamin diphosphate <=> 2-Methyl-1-hydroxybutyl-ThPP + CO2 (R07603, EC 1.2.4.4). Catalysed by 2-oxoisovalerate dehydrogenase E1 component subunit alpha: A2G96_29365; 2-oxoisovalerate dehydrogenase E1 component subunit beta: A2G96_29370.
* Links 2-Methyl-1-hydroxybutyl-ThPP + Enzyme N6-(lipoyl)lysine and Thiamin diphosphate + [Dihydrolipoyllysine-residue (2-methylpropanoyl)transferase] S-(2-methylbutanoyl)dihydrolipoyllysine. 2-Methyl-1-hydroxybutyl-ThPP + Enzyme N6-(lipoyl)lysine <=> [Dihydrolipoyllysine-residue (2-methylpropanoyl)transferase] S-(2-methylbutanoyl)dihydrolipoyllysine + Thiamin diphosphate (R07604, EC 1.2.4.4). Catalysed by 2-oxoisovalerate dehydrogenase E1 component subunit alpha: A2G96_29365; 2-oxoisovalerate dehydrogenase E1 component subunit beta: A2G96_29370.
* [Dihydrolipoyllysine-residue succinyltransferase] S-glutaryldihydrolipoyllysine => Enzyme N6-(dihydrolipoyl)lysine + Glutaryl-CoA. Glutaryl-CoA + Enzyme N6-(dihydrolipoyl)lysine <=> CoA + [Dihydrolipoyllysine-residue succinyltransferase] S-glutaryldihydrolipoyllysine (R02571, EC 2.3.1.61). Catalysed by 2-oxoglutarate dehydrogenase E2 component (dihydrolipoamide succinyltransferase): A2G96_15060.
* [Dihydrolipoyllysine-residue succinyltransferase] S-succinyldihydrolipoyllysine => Succinyl-CoA + Enzyme N6-(dihydrolipoyl)lysine. Succinyl-CoA + Enzyme N6-(dihydrolipoyl)lysine <=> CoA + [Dihydrolipoyllysine-residue succinyltransferase] S-succinyldihydrolipoyllysine (R02570, EC 2.3.1.61). Catalysed by 2-oxoglutarate dehydrogenase E2 component (dihydrolipoamide succinyltransferase): A2G96_15060.

Name of this pathway: Lipoic acid metabolism - Cupriavidus nantongensis
KEGG pathway cnan00785
Class: Metabolism > Metabolism of cofactors and vitamins

[Modules complete in this genome]
* Glycine cleavage system (M00621)
* Pyruvate oxidation, pyruvate => acetyl-CoA (M00307)
* Lipoic acid biosynthesis, plants and bacteria, octanoyl-ACP => dihydrolipoyl-E2/H (M00881)
